L-lysine degradation via saccharopine pathway in Cognatiyoonia sediminum

Class: Amino-acid degradation. Proteins placed by automatic annotation (unreviewed entries).

Sub-pathway: glutaryl-CoA from L-lysine
Step 6 of 6: dihydrolipoyllysine-residue succinyltransferase (EC 2.3.1.61). Genes: SAMN05444003_1481 (A0A1M5NMY2)
  N(6)-[(R)-dihydrolipoyl]-L-lysyl-[protein] + succinyl-CoA = N(6)-[(R)-S(8)-succinyldihydrolipoyl]-L-lysyl-[protein] + CoA [RHEA:15213]
